Selenocysteinyl-tRNA(Sec) biosynthesis in Shinella kummerowiae

Class: Aminoacyl-tRNA biosynthesis. Proteins placed by automatic annotation (unreviewed entries).

Sub-pathway: L-seryl-tRNA(Sec) from L-serine and tRNA(Sec)
Step 1 of 1: serine--tRNA ligase (EC 6.1.1.11). Genes: serS (GR138_11060, A0A6N8SFQ7)
  tRNA(Ser) + L-serine + ATP = L-seryl-tRNA(Ser) + AMP + diphosphate + H(+) [RHEA:12292]
  tRNA(Sec) + L-serine + ATP = L-seryl-tRNA(Sec) + AMP + diphosphate + H(+) [RHEA:42580]
